Organism: Chloroflexus islandicus. Proteins placed by automatic annotation (unreviewed entries).

Member: galactokinase (EC 2.7.1.6). Genes: galK (A6A03_17460, A0A178M751)
  alpha-D-galactose + ATP = alpha-D-galactose 1-phosphate + ADP + H(+) [RHEA:13553]
Member: UDP-glucose--hexose-1-phosphate uridylyltransferase (EC 2.7.7.12). Genes: A6A03_15490 (A0A178MB03)
  alpha-D-galactose 1-phosphate + UDP-alpha-D-glucose = alpha-D-glucose 1-phosphate + UDP-alpha-D-galactose [RHEA:13989]
Member: UDP-glucose 4-epimerase (EC 5.1.3.2). Genes: A6A03_03280 (A0A178M8K4)
  UDP-alpha-D-glucose = UDP-alpha-D-galactose [RHEA:22168]
Other members. Genes: A6A03_14640 (A0A178MBK2)

Pathway: galactose metabolism (carbohydrate metabolism) in Chloroflexus islandicus.
